Organism: Parabacteroides johnsonii DSM 18315
Category: Metabolite Pathway / Metabolic
Propagated by homology from SMP0000794

## Genes in the diagram
dapA, PRABACTJOHN_03079, PRABACTJOHN_00628, nhaC, PRABACTJOHN_01904, PRABACTJOHN_04408, PRABACTJOHN_03081, asd, dapB, PRABACTJOHN_02689, PRABACTJOHN_03834, PRABACTJOHN_02584, dapF, PRABACTJOHN_02993, pstC, PRABACTJOHN_00997

## Compounds and other labels in the diagram
(2S,4S)-4-hydroxy-2,3,4,5-tetrahydrodipicolinate; (S)-2,3,4,5-tetrahydrodipicolinate; Adenosine diphosphate; Adenosine triphosphate; Carbon dioxide; Coenzyme A; Hydrogen Ion; L,L-diaminopimelate; L-aspartic 4-semialdehyde; L-Aspartic acid; L-Aspartyl-4-phosphate; L-Glutamic acid; L-Lysine; meso-diaminopimelate; N-Succinyl-2-amino-6-ketopimelate; N-Succinyl-L,L-2,6-diaminopimelate; NADP; NADPH; Oxoglutaric acid; Phosphate; Pyruvic acid; Succinic acid; Succinyl-CoA; Water

## Summary
Lysine is biosynthesized from L-aspartic acid. L-Aspartic acid can be incorporated into the cell through various methods: C4 dicarboxylate/orotate:H+ symporter, glutamate/aspartate:H+ symporter GltP, dicarboxylate transporter, C4 dicarboxylate/C4 monocarboxylate transporter DauA, and glutamate/aspartate ABC transporter. L-Aspartic acid is phosphorylated by an ATP-driven aspartate kinase resulting in ADP and L-aspartyl-4-phosphate. L-Aspartyl-4-phosphate is then dehydrogenated through an NADPH-driven aspartate semialdehyde dehydrogenase resulting in a release of phosphate, NADP, and L-aspartic 4-semialdehyde (involved in methionine biosynthesis). L-Aspartic 4-semialdehyde interacts with a pyruvic acid through a 4-hydroxy-tetrahydrodipicolinate synthase resulting in a release of hydrogen ion, water, and (2S,4S)-4-hydroxy-2,3,4,5-tetrahydrodipicolinate. The latter compound is then reduced by an NADPH-driven 4-hydroxy-tetrahydrodipicolinate reductase resulting in a release of water, NADP, and (S)-2,3,4,5-tetrahydrodipicolinate, This compound interacts with succinyl-CoA and water through a tetrahydrodipicolinate succinylase resulting in a release of coenzyme A and N-succinyl-2-amino-6-ketopimelate. This compound interacts with L-glutamic acid through an N-succinyldiaminopimelate aminotransferase resulting in oxoglutaric acid and N-succinyl-L,L-2,6-diaminopimelate. The latter compound is then desuccinylated by reacting with water through an N-succinyl-L-diaminopimelate desuccinylase resulting in a succinic acid and L,L-diaminopimelate. This compound is then isomerized through a diaminopimelate epimerase resulting in a meso-diaminopimelate (involved in peptidoglycan biosynthesis I). This compound is then decarboxylated by a diaminopimelate decarboxylase resulting in a release of carbon dioxide and L-lysine. L-Lysine is then incorporated into the lysine degradation pathway. Lysine also regulates its own biosynthesis by repressing dihydrodipicolinate synthase and also by repressing lysine-sensitive aspartokinase 3. Diaminopielate is a precursor for lysine as well as other cell wall components. Synthesis of lysine starts by converting L-aspartic acid (L-aspartate) to L-Aspartyl-4-phosphate by aspartate kinase. L-Aspartyl-4-phosphate transforms to form L-aspartic 4-semialdehyde (L-aspartate semialdehyde) by aspartate semialdehyde dehydrogenase with NADPH. L-aspartic 4-semialdehyde can start the metabolic pathway of synthesis of methionine as well as synthesis of threonine. Aspartate kinase can be regulated by its end product: L-Lysine.

Pathway: Lysine Biosynthesis (SMP0381507)